Q75H95
Organism: Oryza sativa Japonica Group

Ligands in cell-cell communication lists:
1. Os06g0708500: listed by PlantPhoneDB; from orthologs